Glycolysis / Gluconeogenesis in Metamycoplasma canadense
Subsystem of KBase model GCF_000828855.1, a genome-scale metabolic model of Metamycoplasma canadense. It holds 8 reactions and 8 genes.
The model file names no subsystems; reactions are grouped by the subsystem or pathway that their identifiers have in BiGG, VMH, KEGG or MetaCyc, so a group may be only a fragment of its pathway.

1. D-Glyceraldehyde-3-phosphate:NAD+ oxidoreductase(phosphorylating) (rxn00781_c0), EC 1.2.1.12, 1.2.1.59
   NAD + Phosphate + Glyceraldehyde3-phosphate <-> NADH + H+ + 1,3-Bisphospho-D-glycerate  (cytosol)
   Genes: MCAN360_RS00635

2. ATP:3-phospho-D-glycerate 1-phosphotransferase (rxn01100_c0), EC 2.7.2.3
   ATP + 3-Phosphoglycerate <-> ADP + 1,3-Bisphospho-D-glycerate  (cytosol)
   Genes: MCAN360_RS02155

3. (S)-Lactate:NAD+ oxidoreductase (rxn00499_c0), EC 1.1.1.27
   NAD + L-Lactate <-> NADH + Pyruvate + H+  (cytosol)
   Genes: MCAN360_RS01080

4. ATP:pyruvate 2-O-phosphotransferase (rxn00148_c0), EC 2.7.1.40
   ATP + Pyruvate <-> ADP + Phosphoenolpyruvate + H+  (cytosol)
   Genes: MCAN360_RS00675

5. 2-phospho-D-glycerate hydro-lyase (phosphoenolpyruvate-forming) (rxn00459_c0), EC 4.2.1.11
   2-Phospho-D-glycerate <-> H2O + Phosphoenolpyruvate  (cytosol)
   Genes: MCAN360_RS01440

6. D-glyceraldehyde-3-phosphate aldose-ketose-isomerase (rxn00747_c0), EC 5.3.1.1
   Glyceraldehyde3-phosphate <-> Glycerone-phosphate  (cytosol)
   Genes: MCAN360_RS01375

7. 2-Phospho-D-glycerate 2,3-phosphomutase (rxn01106_c0), EC 5.4.2.1, 5.4.2.11, 5.4.2.12
   2-Phospho-D-glycerate <-> 3-Phosphoglycerate  (cytosol)
   Genes: MCAN360_RS01035

8. Ethanol:NAD+ oxidoreductase (rxn00543_c0), EC 1.1.1.1, 1.1.1.71
   NAD + Ethanol <-> NADH + H+ + Acetaldehyde  (cytosol)
   Genes: MCAN360_RS00450

Genes: MCAN360_RS00675, MCAN360_RS00635, MCAN360_RS01080, MCAN360_RS01375, MCAN360_RS02155, MCAN360_RS01035, MCAN360_RS00450, MCAN360_RS01440